Organism: Solanum tuberosum
Source: MapMan bin assignment (PLAZA 5.0)

Ribokinase (1):
LOC102591122

MapMan bin: Carbohydrate metabolism > ribose metabolism
Identifier: 3.8
Parent bin: Carbohydrate metabolism
Child terms with annotated genes: Carbohydrate metabolism > ribose metabolism > ribokinase (1)
